# Cellular respiration > oxidative phosphorylation > alternative NAD(P)H dehydrogenase activities

Organism: Lotus japonicus
Source: MapMan bin assignment (PLAZA 5.0)

Cellular respiration > oxidative phosphorylation > alternative NAD(P)H dehydrogenase activities > type-II NAD(P)H dehydrogenase activities (7):
Lj6g0002526, Lj6g0015860, Lj4g0017989, Lj4g0025422, Lj4g0002141, Lj3g0011092, LjContig00155g0012956

Cellular respiration > oxidative phosphorylation > alternative NAD(P)H dehydrogenase activities > alternative oxidase (AOx) (2):
Lj2g0011815, Lj4g0002004

Cellular respiration > oxidative phosphorylation > alternative NAD(P)H dehydrogenase activities > mitochondrial uncoupling protein (PUMP) (3):
- Lj1g0023262
- Lj6g0021819
- Lj3g0017080

Identifier: 2.4.2
Parent bin: Cellular respiration > oxidative phosphorylation
Child terms with annotated genes: Cellular respiration > oxidative phosphorylation > alternative NAD(P)H dehydrogenase activities > type-II NAD(P)H dehydrogenase activities (7); Cellular respiration > oxidative phosphorylation > alternative NAD(P)H dehydrogenase activities > alternative oxidase (AOx) (2); Cellular respiration > oxidative phosphorylation > alternative NAD(P)H dehydrogenase activities > mitochondrial uncoupling protein (PUMP) (3)
